CC2D2A: predicted functional interactions
Reactome functional interaction network. Organism: Homo sapiens.

- CC2D2A has a predicted functional interaction (classifier score) with SSX2IP (0.89), TMEM231 (0.98).